Tp6g36020 targets
Thellungiella parvula, PlantRegMap

Method: promoter scan with the factor's binding motif, no further support

Genes with the motif in their promoter (114):
Tp4g25250, Tp6g25390, Tp1g28820, Tp3g29760, Tp7g23900, Tp6g23170, Tp1g13440, Tp6g06240, Tp6g35690, Tp7g21130, Tp1g11130, Tp7g20130, Tp3g01070, Tp6g25570, Tp7g28370, Tp1g19580, Tp3g14950, Tp5g10260, Tp3g18560, Tp3g02120, Tp1g20990, Tp6g08980, Tp7g20980, Tp5g00270, Tp4g21140,
Tp6g16580, Tp6g16390, Tp5g03730, Tp6g25960, Tp6g17050, Tp4g22080, Tp6g37600, Tp2g26250, Tp2g03270, Tp2g19180, Tp7g29540, Tp4g29660, Tp3g03170, Tp1g26350, Tp2g06030, Tp7g14760, Tp5g00210, Tp1g27470, Tp1g04370, Tp2g23260, Tp4g03060, Tp2g23390, Tp5g32660, Tp3g13920, Tp6g25480,
Tp5g29300, Tp5g03930, Tp2g29380, Tp6g02420, Tp6g04620, Tp7g30550, Tp7g33510, Tp6g13280, Tp1g32930, Tp2g07560, Tp7g19640, Tp6g35710, Tp7g15810, Tp3g10360, Tp1g27320, Tp2g05420, Tp6g25560, Tp5g25630, Tp6g28900, Tp6g05700, Tp2g27800, Tp7g27280, Tp6g37930, Tp7g11130, Tp7g31900,
Tp3g08990, Tp5g10550, Tp5g27240, Tp3g11340, Tp3g13060, Tp1g28870, Tp1g24230, Tp6g38960, Tp2g29340, Tp5g26870, Tp4g29690, Tp6g15120, Tp5g32840, Tp7g27270, Tp6g32030, Tp7g19630, Tp5g05790, Tp2g19240, Tp5g09060, Tp6g32040, Tp6g36730, Tp2g26670, Tp5g34630, Tp1g16300, Tp2g15870,
Tp3g22860, Tp1g28860, Tp3g32220, Tp3g21150, Tp1g34360, Tp2g20810, Tp6g05870, Tp6g06950, Tp2g06650, Tp3g20760, Tp7g29650, Tp6g13590, Tp6g16170, Tp5g09920
